DTTP biosynthesis in Pseudomonas borbori

Class: Pyrimidine metabolism. Proteins placed by automatic annotation (unreviewed entries).

Member: thymidylate synthase (EC 2.1.1.45). Genes: thyA (SAMN05216190_11770, A0A1I5SU52)
  dUMP + (6R)-5,10-methylene-5,6,7,8-tetrahydrofolate = 7,8-dihydrofolate + dTMP [RHEA:12104]
